Organism: Monodelphis domestica. Proteins placed by automatic annotation (unreviewed entries).

Sub-pathway: (S)-allantoin from urate
Step 1 of 3: factor independent urate hydroxylase (EC 1.7.3.3). Genes: LOC100012925 (F6TUB3)
  urate + O2 + H2O = 5-hydroxyisourate + H2O2 [RHEA:21368]
Step 3 of 3: 2-oxo-4-hydroxy-4-carboxy-5-ureidoimidazoline decarboxylase (EC 4.1.1.97). Genes: URAD (A0A5F8G3T1)
  5-hydroxy-2-oxo-4-ureido-2,5-dihydro-1H-imidazole-5-carboxylate + H(+) = (S)-allantoin + CO2 [RHEA:26301]

Pathway: urate degradation (purine metabolism) in Monodelphis domestica.
